Fatty acid activation in Dehalogenimonas formicexedens NSZ 14
Subsystem of EMBL GEMs Dehalogenimonas formicexedens NSZ 14, a genome-scale metabolic model of Dehalogenimonas formicexedens NSZ 14. It holds 3 reactions and 2 genes.
The model file names no subsystems; reactions are grouped by the subsystem or pathway that their identifiers have in BiGG, VMH, KEGG or MetaCyc, so a group may be only a fragment of its pathway.

reaction | equation | compartment | EC | gene rule | PMID
Fatty acid  CoA ligase  hexadecanoate | ATP + Coenzyme A + Hexadecanoate (n-C16:0) -> AMP + Palmitoyl-CoA (n-C16:0CoA) + Diphosphate | cytosol | 6.2.1.3 | WP_076004050.1 or WP_076004053.1 | -
Fatty acid  CoA ligase  hexadecenoate | ATP + Coenzyme A + Hexadecenoate (n-C16:1) -> AMP + Hexadecenoyl-CoA (n-C16:1CoA) + Diphosphate | cytosol | - | WP_076004053.1 | -
Fatty acid  CoA ligase  octadecenoate | ATP + Coenzyme A + Octadecenoate (n-C18:1) -> AMP + Octadecenoyl-CoA (n-C18:1CoA) + Diphosphate | cytosol | - | WP_076004053.1 | -